# Cyanoamino acid metabolism - Muscardinus avellanarius (hazel dormouse)
KEGG pathway mave00460
Organism: Muscardinus avellanarius (hazel dormouse)
Derived from the reference map by orthology, which does not show that the pathway is active here.
Only part of this genome's gene assignments is listed here.
Class: Metabolism > Metabolism of other amino acids

## Reactions
- L-Asparagine => L-Aspartate. L-Asparagine + H2O <=> L-Aspartate + Ammonia (R00485, EC 3.5.1.1). Catalysed by L-asparaginase / beta-aspartyl-peptidase: ASRGL1 (308279612).
- 3-Cyano-L-alanine => gamma-Glutamyl-beta-cyanoalanine. 3-Cyano-L-alanine + L-Glutamate <=> gamma-Glutamyl-beta-cyanoalanine + H2O (R03970, EC 2.3.2.2). Catalysed by gamma-glutamyltranspeptidase / glutathione hydrolase / leukotriene-C4 hydrolase: GGT5 (308277963).
- 3-Aminopropiononitrile => gamma-Glutamyl-beta-aminopropiononitrile. 3-Aminopropiononitrile + L-Glutamate <=> gamma-Glutamyl-beta-aminopropiononitrile + H2O (R03971, EC 2.3.2.2). Catalysed by gamma-glutamyltranspeptidase / glutathione hydrolase / leukotriene-C4 hydrolase: GGT5.
